1,6-anhydro-N-acetylmuramate degradation in Hafnia paralvei

Class: Amino-sugar metabolism. Proteins placed by automatic annotation (unreviewed entries).

Member: anhydro-N-acetylmuramic acid kinase (EC 2.7.1.170). Genes: anmK (CJD50_08475, A0A2A2MFN2)
  1,6-anhydro-N-acetyl-beta-muramate + ATP + H2O = N-acetyl-D-muramate 6-phosphate + ADP + H(+) [RHEA:24952]
Member: N-acetylmuramic acid 6-phosphate etherase (EC 4.2.1.126). Genes: murQ (CJD50_17570, A0A2A2M9E9)
  N-acetyl-D-muramate 6-phosphate + H2O = N-acetyl-D-glucosamine 6-phosphate + (R)-lactate [RHEA:26410]
